Menaquinone biosynthesis in Pseudomonas paraeruginosa

Class: Quinol/quinone metabolism. Proteins placed by automatic annotation (unreviewed entries).

Sub-pathway: menaquinol from 1,4-dihydroxy-2-naphthoate
Step 2 of 2: demethylmenaquinone methyltransferase (EC 2.1.1.163); 2-methoxy-6-polyprenyl-1,4-benzoquinol methylase (EC 2.1.1.201). Genes: ubiE (CSB93_0625, A0A2R3ILS2)
  a 2-demethylmenaquinol + S-adenosyl-L-methionine = a menaquinol + S-adenosyl-L-homocysteine + H(+) [RHEA:42640]
  a 2-methoxy-6-(all-trans-polyprenyl)benzene-1,4-diol + S-adenosyl-L-methionine = a 5-methoxy-2-methyl-3-(all-trans-polyprenyl)benzene-1,4-diol + S-adenosyl-L-homocysteine + H(+) [RHEA:28286]
